Lysine metabolism in Advenella mimigardefordensis DPN7
Subsystem of AGORA2 Advenella mimigardefordensis DPN7, a genome-scale metabolic model of Advenella mimigardefordensis DPN7, version 2.01. It holds 8 reactions and 7 genes.

reaction | equation | compartment | EC | gene rule | PMID
AATAi: 2-Aminoadipate Transaminase, Irreversible | L-2-aminoadipate(1-) + 2-Oxoglutarate ⇌ 2-oxoadipate(2-) + L-glutamate | cytosol | 2.6.1.39 | MIM_RS06965 | -
DAPDA: N-acetyl-L,L-diaminopimelate deacetylase | H2O + N6-Acetyl-LL-2,6-diaminoheptanedioate ⇌ LL-2,6-Diaminoheptanedioate + Acetate | cytosol | 3.5.1.47 | MIM_RS03905 | -
DAPE: diaminopimelate epimerase | LL-2,6-Diaminoheptanedioate ⇌ meso-2,6-Diaminoheptanedioate | cytosol | 5.1.1.7 | MIM_RS02685 | -
DAPDC: diaminopimelate decarboxylase | meso-2,6-Diaminoheptanedioate + H+ → CO2 + L-lysine | cytosol | 4.1.1.20 | MIM_RS20460 | -
LYSDC: lysine decarboxylase | H+ + L-lysine → 1,5-Diaminopentane + CO2 | cytosol | 4.1.1.18 | MIM_RS17350 | -
L2A6ODs: L-2-Amino-6-oxopimelate conversion to 2,3,4,5-Tetrahydrodipicolinate (spontaneous) | L-2-Amino-6-oxopimelate → H2O + H+ + 2,3,4,5-Tetrahydrodipicolinate | cytosol | - | - | -
THDPS: tetrahydrodipicolinate succinylase | H2O + Succinyl-CoA + 2,3,4,5-Tetrahydrodipicolinate → CoA + N-Succinyl-2-L-amino-6-oxoheptanedioate | cytosol | 2.3.1.117 | MIM_RS08910 | -
SDPDS: succinyl-diaminopimelate desuccinylase | H2O + N-Succinyl-LL-2,6-diaminoheptanedioate → LL-2,6-Diaminoheptanedioate + Succinate | cytosol | 3.5.1.18 | MIM_RS08905 | -